A KEGG organism pathway
Organism: Ferruginibacter lapsinanis (Prokaryotes > Bacteria > Bacteroidota > Ferruginibacter)
The steps and any description are KEGG's general ones. This genome's genes are matched to them by orthology.
Only part of this genome's gene assignments is listed here.

[Reactions]
- 3-Hydroxyanthranilate => Cinnavalininate. 2 3-Hydroxyanthranilate + 4 Oxygen <=> Cinnavalininate + 2 Superoxide + 2 Hydrogen peroxide + 2 H+ (R02670, EC 1.11.1.21). Catalysed by catalase-peroxidase: katG (LK994_13840).
- Indole-3-acetaldehyde => Indole-3-acetate. Indole-3-acetaldehyde + NAD+ + H2O <=> Indole-3-acetate + NADH + H+ (R02678, EC 1.2.1.3). Catalysed by aldehyde dehydrogenase (NAD+): LK994_07440.
- 2-Oxoadipate => Glutaryl-CoA. 2-Oxoadipate + CoA + NAD+ <=> Glutaryl-CoA + CO2 + NADH + H+ (R01933, EC 1.2.1.-). Catalysed by dihydrolipoyl dehydrogenase: lpdA (LK994_09615); 2-oxoglutarate dehydrogenase E2 component (dihydrolipoamide succinyltransferase): odhB (LK994_01820), LK994_08150.
- Glutaryl-CoA => Crotonoyl-CoA. Glutaryl-CoA + Electron-transferring flavoprotein <=> Crotonoyl-CoA + Reduced electron-transferring flavoprotein + CO2 (R02488, EC 1.3.8.6). Catalysed by glutaryl-CoA dehydrogenase: LK994_01690.
- Acetoacetyl-CoA => Acetyl-CoA. 2 Acetyl-CoA <=> CoA + Acetoacetyl-CoA (R00238, EC 2.3.1.9). Catalysed by acetyl-CoA C-acetyltransferase: LK994_11580.
- 5-Hydroxyindoleacetaldehyde => 5-Hydroxyindoleacetate. 5-Hydroxyindoleacetaldehyde + NAD+ + H2O <=> 5-Hydroxyindoleacetate + H+ + NADH (R04903, EC 1.2.1.3). Catalysed by aldehyde dehydrogenase (NAD+): LK994_07440.

The pathway described above: Tryptophan metabolism - Ferruginibacter lapsinanis
KEGG pathway flp00380
Class: Metabolism > Amino acid metabolism
